# Ubiquinone and other terpenoid-quinone biosynthesis - Porphyromonas somerae
KEGG pathway psoe00130
Organism: Porphyromonas somerae (Prokaryotes > Bacteria > Bacteroidota > Porphyromonas)
Genes are placed on KEGG's reference pathway by orthology. The organism may not use every step.
Class: Metabolism > Metabolism of cofactors and vitamins

Ubiquinone (UQ), also called coenzyme Q, and plastoquinone (PQ) are electron carriers in oxidative phosphorylation and photosynthesis, respectively. The quinoid nucleus of ubiquinone is derived from the shikimate pathway; 4-hydroxybenzoate is directly formed from chorismate in bacteria, while it can be formed from either chorismate or tyrosine in yeast. The following biosynthesis of terpenoid moiety involves reactions of prenylation, decarboxylation, and three hydroxylations alternating with three methylations. The order of these reactions are somewhat different between bacteria and yeast. Phylloquinone (vitamin K1), menaquinone (vitamin K2), and tocopherol (vitamin E) are fat-soluble vitamins. Phylloquinone is a compound present in all photosynthetic plants serving as a cofactor for photosystem I-mediated electron transport. Menaquinone is an obligatory component of the electron-transfer pathway in bacteria.

## Reactions
- 2-Methoxy-6-all-trans-polyprenyl-1,4-benzoquinol => 5-Methoxy-2-methyl-3-(all-trans-polyprenyl)benzene-1,4-diol. S-Adenosyl-L-methionine + 2-Methoxy-6-all-trans-polyprenyl-1,4-benzoquinol <=> S-Adenosyl-L-homocysteine + 5-Methoxy-2-methyl-3-(all-trans-polyprenyl)benzene-1,4-diol (R09737, EC 2.1.1.201). Catalysed by demethylmenaquinone methyltransferase / 2-methoxy-6-polyprenyl-1,4-benzoquinol methylase: menG (CE91St14_13750).
- 1,4-Dihydroxy-2-naphthoate + all-trans-Polyprenyl diphosphate => Demethylmenaquinol. all-trans-Polyprenyl diphosphate + 1,4-Dihydroxy-2-naphthoate <=> Demethylmenaquinol + Diphosphate + CO2 (R10757, EC 2.5.1.74). Catalysed by 1,4-dihydroxy-2-naphthoate polyprenyltransferase: menA (CE91St14_04670).
- Demethylmenaquinol => Menaquinol. Demethylmenaquinol + S-Adenosyl-L-methionine <=> Menaquinol + S-Adenosyl-L-homocysteine (R09736, EC 2.1.1.163). Catalysed by demethylmenaquinone methyltransferase / 2-methoxy-6-polyprenyl-1,4-benzoquinol methylase: menG.
- 2-Polyprenyl-6-methoxy-1,4-benzoquinone + S-Adenosyl-L-methionine <=> 2-Polyprenyl-3-methyl-6-methoxy-1,4-benzoquinone + S-Adenosyl-L-homocysteine (R08774). Catalysed by demethylmenaquinone methyltransferase / 2-methoxy-6-polyprenyl-1,4-benzoquinol methylase: menG.
